Organism: Parabacteroides johnsonii DSM 18315
Category: Metabolite Pathway / Metabolic
Propagated by homology from SMP0002063

Summary
Fructosamines are compounds that result from glycation reactions between a sugar and a primary amine, followed by isomerization via the Amadori rearrangement. In fructoselysine degradation, fructoselysine firstly converts to 1-[(5-Amino-5-carboxypentyl)amino]-1-deoxyfructose by protein frlC, and then 1-[(5-Amino-5-carboxypentyl)amino]-1-deoxyfructose is transformed to fructoselysine-6-phosphate by fructoselysine kinase which is powered by ATP. Fructoselysine-6-phosphate finally degrades to β-D-Glucose 6-phosphate and L-lysine by fructoselysine 6-phosphate deglycase.

Proteins
N-acetylmuramic acid 6-phosphate etherase

Genes in the diagram
PRABACTJOHN_03117, PRABACTJOHN_04073, murQ

Compounds and other labels in the diagram
1-[(5-Amino-5-carboxypentyl)amino]-1-deoxyfructose; Adenosine diphosphate; Adenosine triphosphate; Fructoselysine; Fructoselysine-6-phosphate; Hydrogen Ion; L-Lysine; Water; β-D-Glucose 6-phosphate

Pathway: Fructoselysine and Psicoselysine Degradation (SMP0478423)